Alanine, aspartate and glutamate metabolism - Leptinotarsa decemlineata (Colorado potato beetle)
KEGG pathway ldc00250
Organism: Leptinotarsa decemlineata (Colorado potato beetle) (Eukaryotes > Animals > Insects > Coleoptera)
The steps and any description are KEGG's general ones. This genome's genes are matched to them by orthology.
Class: Metabolism > Amino acid metabolism

## GABA (gamma-Aminobutyrate) shunt (module M00027, complete in this genome)
1. L-Glutamate => 4-Aminobutanoate. L-Glutamate <=> 4-Aminobutanoate + CO2 (R00261, EC 4.1.1.15). Catalysed by glutamate decarboxylase: 111516347.
2. 4-Aminobutanoate <=> Succinate semialdehyde. 4-Aminobutanoate + 2-Oxoglutarate <=> Succinate semialdehyde + L-Glutamate (R01648, EC 2.6.1.19). Catalysed by 4-aminobutyrate aminotransferase / (S)-3-amino-2-methylpropionate transaminase: 111511411, 111515695.
3. Succinate semialdehyde => Succinate. Succinate semialdehyde + NAD+ + H2O <=> Succinate + NADH + H+ (R00713, EC 1.2.1.24). Catalysed by succinate-semialdehyde dehydrogenase: Ssadh (111515111).

## Further reactions
L-Glutamate <=> Ammonia + 2-Oxoglutarate. L-Glutamate + NAD+ + H2O <=> 2-Oxoglutarate + Ammonia + NADH + H+ (R00243, EC 1.4.1.3). Catalysed by glutamate dehydrogenase (NAD(P)+): Gdh (111506907), 111506908.
L-Glutamine + 2-Oxoglutarate => L-Glutamate. 2 L-Glutamate + NAD+ <=> L-Glutamine + 2-Oxoglutarate + NADH + H+ (R00093, EC 1.4.1.14). Catalysed by glutamate synthase (NADH): 111508893.
L-Glutamate <=> Ammonia + 2-Oxoglutarate. L-Glutamate + NADP+ + H2O <=> 2-Oxoglutarate + Ammonia + NADPH + H+ (R00248, EC 1.4.1.3). Catalysed by glutamate dehydrogenase (NAD(P)+): Gdh, 111506908.
L-Glutamate => L-Glutamine. ATP + L-Glutamate + Ammonia <=> ADP + Orthophosphate + L-Glutamine (R00253, EC 6.3.1.2). Catalysed by glutamine synthetase: 111509813, 111510538.
L-Glutamine => Ammonia + L-Glutamate. L-Glutamine + H2O <=> L-Glutamate + Ammonia (R00256, EC 3.5.1.2, 6.3.5.5). Catalysed by glutaminase: 111513242; carbamoyl-phosphate synthase / aspartate carbamoyltransferase / dihydroorotase: rudimentary (111505021).
L-Glutamine => Carbamoyl phosphate. 2 ATP + L-Glutamine + HCO3- + H2O <=> 2 ADP + Orthophosphate + L-Glutamate + Carbamoyl phosphate (R00575, EC 6.3.5.5). Catalysed by carbamoyl-phosphate synthase / aspartate carbamoyltransferase / dihydroorotase: rudimentary.
2-Oxoglutaramate => 2-Oxoglutarate. 2-Oxoglutaramate + H2O <=> 2-Oxoglutarate + Ammonia (R00269, EC 3.5.1.3). Catalysed by omega-amidase: 111512774.
L-Glutamine => D-Glucosamine 6-phosphate. L-Glutamine + D-Fructose 6-phosphate <=> L-Glutamate + D-Glucosamine 6-phosphate (R00768, EC 2.6.1.16). Catalysed by glutamine---fructose-6-phosphate transaminase (isomerizing): 111503573, 111507727.
L-Glutamine => 5-Phosphoribosylamine. 5-Phosphoribosylamine + Diphosphate + L-Glutamate <=> L-Glutamine + 5-Phospho-alpha-D-ribose 1-diphosphate + H2O (R01072, EC 2.4.2.14). Catalysed by amidophosphoribosyltransferase: 111507568, 111512242.
(S)-1-Pyrroline-5-carboxylate <=> L-Glutamate. (S)-1-Pyrroline-5-carboxylate + NAD+ + 2 H2O <=> L-Glutamate + NADH + H+ (R00707, EC 1.2.1.88). Catalysed by 1-pyrroline-5-carboxylate dehydrogenase: P5CDh1 (111517476).
(S)-1-Pyrroline-5-carboxylate <=> L-Glutamate. (S)-1-Pyrroline-5-carboxylate + NADP+ + 2 H2O <=> L-Glutamate + NADPH + H+ (R00708, EC 1.2.1.88). Catalysed by 1-pyrroline-5-carboxylate dehydrogenase: P5CDh1.
L-Alanine <=> Pyruvate. L-Alanine + 2-Oxoglutarate <=> Pyruvate + L-Glutamate (R00258, EC 2.6.1.2). Catalysed by alanine transaminase: 111505508.
L-Alanine => Pyruvate. L-Alanine + Glyoxylate <=> Pyruvate + Glycine (R00369, EC 2.6.1.44). Catalysed by alanine-glyoxylate transaminase / (R)-3-amino-2-methylpropionate-pyruvate transaminase: 111503562; alanine-glyoxylate transaminase / serine-glyoxylate transaminase / serine-pyruvate transaminase: 111505492.
2-Oxosuccinamate => Oxaloacetate. 2-Oxosuccinamate + H2O <=> Oxaloacetate + Ammonia (R00348, EC 3.5.1.3). Catalysed by omega-amidase: 111512774.
L-Aspartate <=> Oxaloacetate. L-Aspartate + 2-Oxoglutarate <=> Oxaloacetate + L-Glutamate (R00355, EC 2.6.1.1). Catalysed by aspartate aminotransferase, cytoplasmic: Got1 (111506761); aspartate aminotransferase, mitochondrial: Got2 (111502086), 111513476, 111513477.
D-Aspartate => Oxaloacetate. D-Aspartate + H2O + Oxygen <=> Oxaloacetate + Ammonia + Hydrogen peroxide (R00359, EC 1.4.3.1). Catalysed by D-aspartate oxidase: Daao1 (111513009).
L-Asparagine => L-Aspartate. L-Asparagine + H2O <=> L-Aspartate + Ammonia (R00485, EC 3.5.1.1). Catalysed by L-asparaginase / beta-aspartyl-peptidase: 111503264.
L-Aspartate <=> L-Asparagine. ATP + L-Aspartate + L-Glutamine + H2O <=> AMP + Diphosphate + L-Asparagine + L-Glutamate (R00578, EC 6.3.5.4). Catalysed by asparagine synthase (glutamine-hydrolysing): 111517350.
L-Aspartate => N6-(1,2-Dicarboxyethyl)-AMP. GTP + IMP + L-Aspartate <=> GDP + Orthophosphate + N6-(1,2-Dicarboxyethyl)-AMP (R01135, EC 6.3.4.4). Catalysed by adenylosuccinate synthase: Adss (111506608).
N6-(1,2-Dicarboxyethyl)-AMP => Fumarate. N6-(1,2-Dicarboxyethyl)-AMP <=> Fumarate + AMP (R01083, EC 4.3.2.2). Catalysed by adenylosuccinate lyase: Adsl (111507710).
L-Aspartate => N-Carbamoyl-L-aspartate. Carbamoyl phosphate + L-Aspartate <=> Orthophosphate + N-Carbamoyl-L-aspartate (R01397, EC 2.1.3.2). Catalysed by carbamoyl-phosphate synthase / aspartate carbamoyltransferase / dihydroorotase: rudimentary.
L-Aspartate => N-(L-Arginino)succinate. ATP + L-Citrulline + L-Aspartate <=> AMP + Diphosphate + N-(L-Arginino)succinate (R01954, EC 6.3.4.5). Catalysed by argininosuccinate synthase: Ass (111510586).
N-(L-Arginino)succinate => Fumarate. N-(L-Arginino)succinate <=> Fumarate + L-Arginine (R01086, EC 4.3.2.1). Catalysed by argininosuccinate lyase: Argl (111505446).

## Compounds on the reference map, across all species
Ammonia; Pyruvate; L-Glutamate; 2-Oxoglutarate; Oxaloacetate; L-Alanine; Succinate; L-Aspartate; L-Glutamine; Fumarate; L-Asparagine; Citrate; Carbamoyl phosphate; Succinate semialdehyde; 4-Aminobutanoate; D-Glucosamine 6-phosphate; D-Aspartate; N-Carbamoyl-L-aspartate; 2-Oxoglutaramate; N-Acetyl-L-aspartate; 2-Oxosuccinamate; 5-Phosphoribosylamine; N-(L-Arginino)succinate; N6-(1,2-Dicarboxyethyl)-AMP; (S)-1-Pyrroline-5-carboxylate; N-Acetylaspartylglutamate; beta-Citryl-L-glutamate; N-Acetylaspartylglutamylglutamate

## Modules complete in this genome
GABA (gamma-Aminobutyrate) shunt (M00027)

## Related pathways
Glycolysis / Gluconeogenesis; Citrate cycle (TCA cycle); Arginine biosynthesis; Purine metabolism; Pyrimidine metabolism; Glycine, serine and threonine metabolism; Arginine and proline metabolism; Histidine metabolism; beta-Alanine metabolism; D-Amino acid metabolism; Glutathione metabolism; Amino sugar and nucleotide sugar metabolism; Pyruvate metabolism; Glyoxylate and dicarboxylate metabolism; Butanoate metabolism; Nicotinate and nicotinamide metabolism; Pantothenate and CoA biosynthesis; Porphyrin metabolism; Nitrogen metabolism
